Aminobenzoate degradation - Sphingomonas suaedae
KEGG pathway ssua00627
Organism: Sphingomonas suaedae (Prokaryotes > Bacteria > Alphaproteobacteria > Sphingomonas)
Genes are placed on KEGG's reference pathway by orthology. The organism may not use every step.
Class: Metabolism > Xenobiotics biodegradation and metabolism

## Reactions
Benzoyl phosphate => Benzoate. Benzoyl phosphate + H2O <=> Benzoate + Orthophosphate (R01421, EC 3.6.1.7). Catalysed by acylphosphatase: FPZ54_04790.
Vanillate => 3,4-Dihydroxybenzoate. Vanillate + Oxygen + NADH + H+ <=> 3,4-Dihydroxybenzoate + NAD+ + H2O + Formaldehyde (R05274, EC 1.14.13.82). Catalysed by vanillate monooxygenase: FPZ54_06190.
3,4-Dihydroxybenzoate => 4-Carboxy-2-hydroxymuconate semialdehyde. 3,4-Dihydroxybenzoate + Oxygen <=> 4-Carboxy-2-hydroxymuconate semialdehyde (R01632, EC 1.13.11.8). Catalysed by protocatechuate 4,5-dioxygenase, alpha chain: ligA (FPZ54_06150), ligA (FPZ54_17710); protocatechuate 4,5-dioxygenase, beta chain: FPZ54_06145, FPZ54_17705.
Crotonoyl-CoA => (S)-3-Hydroxybutanoyl-CoA. (S)-3-Hydroxybutanoyl-CoA <=> Crotonoyl-CoA + H2O (R03026, EC 4.2.1.17). Catalysed by enoyl-CoA hydratase: FPZ54_00915.
Thiobenzamide => Thiobenzamide S-oxide. Thiobenzamide + Oxygen + NADPH + H+ <=> Thiobenzamide S-oxide + NADP+ + H2O (R07836, EC 1.14.13.-). Catalysed by monooxygenase: FPZ54_10615.
Thiobenzamide S-oxide => Thiobenzamide S,S-dioxide. Thiobenzamide S-oxide + NADPH + H+ + Oxygen <=> Thiobenzamide S,S-dioxide + NADP+ + H2O (R07837, EC 1.14.13.-). Catalysed by monooxygenase: FPZ54_10615.
Benzonitrile => Benzoate. Benzonitrile + 2 H2O <=> Benzoate + Ammonia (R05591, EC 3.5.5.1). Catalysed by nitrilase: FPZ54_13505.
Benzamide => Benzoate. Benzamide + H2O <=> Benzoate + Ammonia (R05590, EC 3.5.1.4). Catalysed by amidase: FPZ54_01245, FPZ54_09295.
Syringic acid => 3-O-Methylgallate. Syringic acid + Tetrahydrofolate <=> 3-O-Methylgallate + 5-Methyltetrahydrofolate (R09270, EC 2.1.1.-). Catalysed by syringate O-demethylase: FPZ54_17730.
3-O-Methylgallate => 2-Pyrone-4,6-dicarboxylate. 3-O-Methylgallate + Oxygen <=> 2-Pyrone-4,6-dicarboxylate + Methanol (R04280, EC 1.13.11.8). Catalysed by protocatechuate 4,5-dioxygenase, alpha chain: ligA; protocatechuate 4,5-dioxygenase, beta chain: FPZ54_06145, FPZ54_17705.
2-Pyrone-4,6-dicarboxylate => (1E)-4-Oxobut-1-ene-1,2,4-tricarboxylate. 2-Pyrone-4,6-dicarboxylate + H2O <=> (1E)-4-Oxobut-1-ene-1,2,4-tricarboxylate (R04277, EC 3.1.1.57). Catalysed by 2-pyrone-4,6-dicarboxylate lactonase: FPZ54_06180.
Gallate => (1E)-4-Oxobut-1-ene-1,2,4-tricarboxylate. Gallate + Oxygen <=> (1E)-4-Oxobut-1-ene-1,2,4-tricarboxylate (R09565, EC 1.13.11.8). Catalysed by protocatechuate 4,5-dioxygenase, alpha chain: ligA; protocatechuate 4,5-dioxygenase, beta chain: FPZ54_06145, FPZ54_17705.
3-O-Methylgallate => 4-Carboxy-2-hydroxy-6-methoxy-6-oxohexa-2,4-dienoate. 3-O-Methylgallate + Oxygen <=> 4-Carboxy-2-hydroxy-6-methoxy-6-oxohexa-2,4-dienoate (R09272, EC 1.13.11.8). Catalysed by protocatechuate 4,5-dioxygenase, alpha chain: ligA; protocatechuate 4,5-dioxygenase, beta chain: FPZ54_06145, FPZ54_17705.
5-Carboxyvanillic acid => Vanillate. 5-Carboxyvanillic acid <=> Vanillate + CO2 (R09278). Catalysed by 5-carboxyvanillate decarboxylase: FPZ54_09255.
2-Hydroxy-2-hydropyrone-4,6-dicarboxylate + NAD+ <=> 2-Pyrone-4,6-dicarboxylate + NADH + H+ (R04278, EC 1.1.1.312). Catalysed by 2-hydroxy-4-carboxymuconate semialdehyde hemiacetal dehydrogenase: FPZ54_06140.
2-Hydroxy-2-hydropyrone-4,6-dicarboxylate + NADP+ <=> 2-Pyrone-4,6-dicarboxylate + NADPH + H+ (R04279, EC 1.1.1.312). Catalysed by 2-hydroxy-4-carboxymuconate semialdehyde hemiacetal dehydrogenase: FPZ54_06140.

## Other genes on the map
FPZ54_06255: p-hydroxycinnamoyl CoA hydratase/lyase [K18383; EC 4.1.2.61]
FPZ54_18010: p-hydroxycinnamoyl CoA hydratase/lyase [K18383; EC 4.1.2.61]
